MapMan bin: Chromatin organisation > chromatin structure > structure modulation > regulatory factor (DEK)
Species: Oryza brachyantha
Database: MapMan bin assignment (PLAZA 5.0)
Identifier: 12.1.4.1
Parent bin: Chromatin organisation > chromatin structure > structure modulation

Genes assigned to this bin (3):
- LOC102703018 (protein DEK-like)
- LOC102721060 (uncharacterized LOC102721060)
- OB01G51290
